Pathway: Cysteine and methionine metabolism - Rossellomorea vietnamensis
KEGG pathway bvq00270
Organism: Rossellomorea vietnamensis (Prokaryotes > Bacteria > Bacilli > Rossellomorea)
Projected from a reference pathway through KEGG orthologs, so not all of it need apply to this organism.
Class: Metabolism > Amino acid metabolism

Cysteine and methionine are sulfur-containing amino acids. Cysteine is synthesized from serine through different pathways in different organism groups. In bacteria and plants, cysteine is converted from serine (via acetylserine) by transfer of hydrogen sulfide. In animals, methionine-derived homocysteine is used as sulfur source and its condensation product with serine (cystathionine) is converted to cysteine. Cysteine is metabolized to pyruvate in multiple routes. Methionine is an essential amino acid, which animals cannot synthesize. In bacteria and plants, methionine is synthesized from aspartate. S-Adenosylmethionine (SAM), synthesized from methionine and ATP, is a methyl group donor in many important transfer reactions including DNA methylation for regulation of gene expression. SAM may also be used to regenerate methionine in the methionine salvage pathway.

Methionine salvage pathway (module M00034, complete in this genome)
1) L-Methionine => S-Adenosyl-L-methionine. Orthophosphate + Diphosphate + S-Adenosyl-L-methionine <=> ATP + L-Methionine + H2O (R00177, EC 2.5.1.6). Catalysed by S-adenosylmethionine synthetase: FHE72_01155, FHE72_18525.
2) S-Adenosyl-L-methionine => S-Adenosylmethioninamine. S-Adenosyl-L-methionine + H+ <=> S-Adenosylmethioninamine + CO2 (R00178, EC 4.1.1.50). Catalysed by S-adenosylmethionine decarboxylase: speD (FHE72_12375), FHE72_16455.
3) S-Adenosylmethioninamine => 5'-Methylthioadenosine. S-Adenosylmethioninamine + Putrescine <=> 5'-Methylthioadenosine + Spermidine (R01920, EC 2.5.1.16). Catalysed by spermidine synthase: speE (FHE72_22605).
4) 5'-Methylthioadenosine => 5-Methylthio-D-ribose. 5'-Methylthioadenosine + H2O <=> Adenine + 5-Methylthio-D-ribose (R01401, EC 3.2.2.9). Catalysed by adenosylhomocysteine nucleosidase: FHE72_05830, mtnN (FHE72_15540), FHE72_20075.
5) 5-Methylthio-D-ribose => S-Methyl-5-thio-D-ribose 1-phosphate. ATP + 5-Methylthio-D-ribose <=> ADP + S-Methyl-5-thio-D-ribose 1-phosphate (R04143, EC 2.7.1.100). Catalysed by 5-methylthioribose kinase: FHE72_08630.
- Alternative to steps 4-5: 5'-Methylthioadenosine => S-Methyl-5-thio-D-ribose 1-phosphate. 5'-Methylthioadenosine + Orthophosphate <=> Adenine + S-Methyl-5-thio-D-ribose 1-phosphate (R01402, EC 2.4.2.28). Catalysed by purine-nucleoside/S-methyl-5'-thioadenosine phosphorylase / adenosine deaminase: pgeF (FHE72_09415).
6) S-Methyl-5-thio-D-ribose 1-phosphate <=> S-Methyl-5-thio-D-ribulose 1-phosphate (R04420, EC 5.3.1.23). Catalysed by methylthioribose-1-phosphate isomerase: mtnA (FHE72_08625).
7) S-Methyl-5-thio-D-ribulose 1-phosphate => 2,3-Diketo-5-methylthiopentyl-1-phosphate. S-Methyl-5-thio-D-ribulose 1-phosphate <=> 2,3-Diketo-5-methylthiopentyl-1-phosphate + H2O (R07392, EC 4.2.1.109). Catalysed by methylthioribulose-1-phosphate dehydratase: FHE72_08655.
8) 2,3-Diketo-5-methylthiopentyl-1-phosphate <=> 2-Hydroxy-3-keto-5-methylthiopentenyl-1-phosphate (R07393, EC 5.3.2.5). Catalysed by 2,3-diketo-5-methylthiopentyl-1-phosphate enolase: FHE72_08645.
9) 2-Hydroxy-3-keto-5-methylthiopentenyl-1-phosphate => 1,2-Dihydroxy-5-(methylthio)pent-1-en-3-one. 2-Hydroxy-3-keto-5-methylthiopentenyl-1-phosphate + H2O <=> 1,2-Dihydroxy-5-(methylthio)pent-1-en-3-one + Orthophosphate (R07394, EC 3.1.3.87). Catalysed by 2-hydroxy-3-keto-5-methylthiopentenyl-1-phosphate phosphatase: FHE72_08650, FHE72_12410.
10) 1,2-Dihydroxy-5-(methylthio)pent-1-en-3-one => 4-Methylthio-2-oxobutanoic acid. 1,2-Dihydroxy-5-(methylthio)pent-1-en-3-one + Oxygen <=> 4-Methylthio-2-oxobutanoic acid + Formate (R07364, EC 1.13.11.54). Catalysed by 1,2-dihydroxy-3-keto-5-methylthiopentene dioxygenase: FHE72_08660.
11) 4-Methylthio-2-oxobutanoic acid <=> L-Methionine. L-Glutamine + 4-Methylthio-2-oxobutanoic acid <=> 2-Oxoglutaramate + L-Methionine (R12507, EC 2.6.1.117). Catalysed by L-glutamine---4-(methylsulfanyl)-2-oxobutanoate aminotransferase: FHE72_08640.

Cysteine biosynthesis, methionine => cysteine (module M00609, complete in this genome)
1) L-Methionine => S-Adenosyl-L-methionine. Reaction R00177 (FHE72_01155, FHE72_18525), as in step 1 of module M00034.
2) S-Adenosyl-L-methionine <=> S-Adenosyl-L-homocysteine (R10404, EC 2.1.1.-). Catalysed by putative AdoMet-dependent methyltransferase: FHE72_15545.
3) S-Adenosyl-L-homocysteine => S-Ribosyl-L-homocysteine. S-Adenosyl-L-homocysteine + H2O <=> S-Ribosyl-L-homocysteine + Adenine (R00194, EC 3.2.2.9). Catalysed by adenosylhomocysteine nucleosidase: FHE72_05830, mtnN, FHE72_20075.
4) S-Ribosyl-L-homocysteine => L-Homocysteine. S-Ribosyl-L-homocysteine <=> (S)-4,5-Dihydroxypentane-2,3-dione + L-Homocysteine (R01291, EC 4.4.1.21). Catalysed by S-ribosylhomocysteine lyase: FHE72_18610.
5) L-Homocysteine => L-Cystathionine. O-Acetyl-L-serine + L-Homocysteine <=> L-Cystathionine + Acetate (R10305, EC 2.5.1.134). Catalysed by cystathionine beta-synthase (O-acetyl-L-serine): FHE72_15535.
6) L-Cystathionine <=> L-Cysteine. L-Cystathionine + H2O <=> L-Cysteine + Ammonia + 2-Oxobutanoate (R01001, EC 4.4.1.1). Catalysed by cystathionine gamma-lyase / homocysteine desulfhydrase: FHE72_15530.

Cysteine biosynthesis, serine => cysteine (module M00021, complete in this genome)
1) L-Serine <=> O-Acetyl-L-serine. L-Serine + Acetyl-CoA <=> O-Acetyl-L-serine + CoA (R00586, EC 2.3.1.30). Catalysed by serine O-acetyltransferase: cysE (FHE72_00630).
2) O-Acetyl-L-serine + Hydrogen sulfide => L-Cysteine. O-Acetyl-L-serine + Hydrogen sulfide <=> L-Cysteine + Acetate (R00897, EC 2.5.1.47). Catalysed by cysteine synthase: cysK (FHE72_00460), cysK (FHE72_18400).

Methionine biosynthesis, aspartate => homoserine => methionine (module M00017, partly present)
1) L-Aspartate => 4-Phospho-L-aspartate. ATP + L-Aspartate <=> ADP + 4-Phospho-L-aspartate (R00480, EC 2.7.2.4). Catalysed by aspartate kinase: dapG (FHE72_10085), FHE72_16245, FHE72_20170.
2) 4-Phospho-L-aspartate => L-Aspartate 4-semialdehyde. L-Aspartate 4-semialdehyde + Orthophosphate + NADP+ <=> 4-Phospho-L-aspartate + NADPH + H+ (R02291, EC 1.2.1.11). Catalysed by aspartate-semialdehyde dehydrogenase: asd (FHE72_10080).
3) L-Aspartate 4-semialdehyde <=> L-Homoserine. L-Homoserine + NAD+ <=> L-Aspartate 4-semialdehyde + NADH + H+ (R01773, EC 1.1.1.3). Catalysed by homoserine dehydrogenase: FHE72_02755. Alternatively: L-Homoserine + NADP+ <=> L-Aspartate 4-semialdehyde + NADPH + H+ (R01775, EC 1.1.1.3). Catalysed by homoserine dehydrogenase: FHE72_02755.
4) L-Homoserine <=> O-Succinyl-L-homoserine. Succinyl-CoA + L-Homoserine <=> CoA + O-Succinyl-L-homoserine (R01777, EC 2.3.1.46). Catalysed by homoserine O-acetyltransferase/O-succinyltransferase: FHE72_20750.
5) O-Succinyl-L-homoserine => L-Cystathionine. Reaction R03260. No gene is listed for this step.
6) From the product of step 3: L-Homoserine => O-Phospho-L-homoserine. ATP + L-Homoserine <=> ADP + O-Phospho-L-homoserine (R01771, EC 2.7.1.39). Catalysed by homoserine kinase: FHE72_02765.
7) O-Phospho-L-homoserine => L-Cystathionine. Reaction R13363. No gene is listed for this step.
8) L-Cystathionine => L-Homocysteine. L-Cystathionine + H2O <=> L-Homocysteine + Ammonia + Pyruvate (R01286, EC 4.4.1.13). Catalysed by cysteine-S-conjugate beta-lyase: FHE72_19455, FHE72_22820.
9) L-Homocysteine => L-Methionine. 5-Methyltetrahydrofolate + L-Homocysteine <=> Tetrahydrofolate + L-Methionine (R00946, EC 2.1.1.13). Catalysed by 5-methyltetrahydrofolate--homocysteine methyltransferase: metH (FHE72_10695); methionine synthase / methylenetetrahydrofolate reductase (NADH): FHE72_10690.

Further reactions
- L-Methionine => Methanethiol. L-Methionine + H2O <=> Methanethiol + Ammonia + 2-Oxobutanoate (R00654, EC 4.4.1.11). Catalysed by methionine-gamma-lyase: megL (FHE72_18110).
- Methanethiol => L-Methionine. O-Acetyl-L-homoserine + Methanethiol <=> L-Methionine + Acetate (R00651, EC 2.5.1.49). Catalysed by O-acetylhomoserine (thiol)-lyase: FHE72_20755.
- 4-Methylthio-2-oxobutanoic acid => L-Methionine. L-Methionine + H2O + Oxygen <=> 4-Methylthio-2-oxobutanoic acid + Ammonia + Hydrogen peroxide (R00648, EC 1.4.3.2). Catalysed by L-amino-acid oxidase: FHE72_11275.
- 1,2-Dihydroxy-5-(methylthio)pent-1-en-3-one => 3-(Methylthio)propanoate. 1,2-Dihydroxy-5-(methylthio)pent-1-en-3-one + Oxygen <=> 3-(Methylthio)propanoate + Formate + CO (R07363, EC 1.13.11.53). Catalysed by 1,2-dihydroxy-3-keto-5-methylthiopentene dioxygenase: FHE72_08660.
- L-Homocysteine => L-Methionine. S-Methyl-L-methionine + L-Homocysteine <=> 2 L-Methionine (R11063, EC 2.1.1.10). Catalysed by homocysteine S-methyltransferase: mmuM (FHE72_05815).
- L-Homoserine => O-Acetyl-L-homoserine. Acetyl-CoA + L-Homoserine <=> CoA + O-Acetyl-L-homoserine (R01776, EC 2.3.1.31). Catalysed by homoserine O-acetyltransferase/O-succinyltransferase: FHE72_20750.
- O-Acetyl-L-homoserine => L-Homocysteine. O-Acetyl-L-homoserine + Hydrogen sulfide <=> L-Homocysteine + Acetate (R01287, EC 2.5.1.49). Catalysed by O-acetylhomoserine (thiol)-lyase: FHE72_20755.
- O-Acetyl-L-homoserine => L-Homocysteine. O-Acetyl-L-homoserine + Thiosulfate + Thioredoxin + H+ <=> L-Homocysteine + Sulfite + Thioredoxin disulfide + Acetate (R02026). Catalysed by O-acetylhomoserine (thiol)-lyase: FHE72_20755.
- 2-Oxobutanoate <=> (S)-2-Aminobutanoate. (S)-2-Aminobutanoate + 2-Oxoglutarate <=> 2-Oxobutanoate + L-Glutamate (R10991, EC 2.6.1.42). Catalysed by branched-chain amino acid aminotransferase: ilvE (FHE72_02705).
- L-Cysteine <=> Pyruvate. L-Cysteine + H2O <=> Hydrogen sulfide + Pyruvate + Ammonia (R00782, EC 4.4.1.1, 4.4.1.13). Catalysed by cysteine-S-conjugate beta-lyase: FHE72_19455, FHE72_22820; cystathionine gamma-lyase / homocysteine desulfhydrase: FHE72_15530.
- L-Cysteine => 3-Sulfino-L-alanine. L-Cysteine + Oxygen <=> 3-Sulfino-L-alanine (R00893, EC 1.13.11.20). Catalysed by cysteine dioxygenase: FHE72_06315.
- 3-Sulfino-L-alanine => 3-Sulfinylpyruvate. 3-Sulfino-L-alanine + 2-Oxoglutarate <=> 3-Sulfinylpyruvate + L-Glutamate (R02619, EC 2.6.1.1). Catalysed by aspartate aminotransferase: FHE72_13805.
- Mercaptopyruvate => 3-Mercaptolactate. 3-Mercaptolactate + NAD+ <=> Mercaptopyruvate + NADH + H+ (R03104, EC 1.1.1.27). Catalysed by L-lactate dehydrogenase: FHE72_07070.
- Mercaptopyruvate => Pyruvate. Mercaptopyruvate + Thioredoxin <=> Hydrogen sulfide + Pyruvate + Thioredoxin disulfide (R03105, EC 2.8.1.2). Catalysed by thiosulfate/3-mercaptopyruvate sulfurtransferase: FHE72_13645.
- L-Cysteine <=> Mercaptopyruvate. L-Cysteine + 2-Oxoglutarate <=> Mercaptopyruvate + Glutamate (R00896, EC 2.6.1.1). Catalysed by aspartate aminotransferase: FHE72_13805.
- L-Cysteate <=> 3-Sulfopyruvate. L-Cysteate + 2-Oxoglutarate <=> 3-Sulfopyruvate + L-Glutamate (R02433, EC 2.6.1.1). Catalysed by aspartate aminotransferase: FHE72_13805.
- L-Cysteine <=> D-Cysteine (R00903, EC 5.1.1.10). Catalysed by amino-acid racemase: FHE72_17490.
- L-Cystine => Thiocysteine. L-Cystine + H2O <=> Pyruvate + Ammonia + Thiocysteine (R02408, EC 4.4.1.1, 4.4.1.13). Catalysed by cysteine-S-conjugate beta-lyase: FHE72_19455, FHE72_22820; cystathionine gamma-lyase / homocysteine desulfhydrase: FHE72_15530.
- L-Serine => Dehydroalanine. L-Serine <=> Dehydroalanine + H2O (R00590, EC 4.3.1.17). Catalysed by L-serine dehydratase: sdaAB (FHE72_09615), sdaAA (FHE72_09620).
- O-Phospho-L-serine <=> 3-Phosphonooxypyruvate. O-Phospho-L-serine + 2-Oxoglutarate <=> 3-Phosphonooxypyruvate + L-Glutamate (R04173, EC 2.6.1.52). Catalysed by phosphoserine aminotransferase: serC (FHE72_20700).
- 3-Phosphonooxypyruvate <=> 3-Phospho-D-glycerate. 3-Phospho-D-glycerate + NAD+ <=> 3-Phosphonooxypyruvate + NADH + H+ (R01513, EC 1.1.1.95). Catalysed by D-3-phosphoglycerate dehydrogenase / 2-oxoglutarate reductase: FHE72_20695.
- O-Phospho-L-serine => L-Cysteine. O-Phospho-L-serine + Hydrogen sulfide <=> L-Cysteine + Orthophosphate (R07274, EC 2.5.1.47). Catalysed by cysteine synthase: cysK.
- L-Methionine S-oxide => L-Methionine. L-Methionine + Thioredoxin disulfide + H2O <=> L-Methionine S-oxide + Thioredoxin (R02025, EC 1.8.4.14). Catalysed by L-methionine (R)-S-oxide reductase: FHE72_18075.
- (2R)-3-Sulfolactate <=> 3-Sulfopyruvate. (2R)-3-Sulfolactate + NAD+ <=> 3-Sulfopyruvate + NADH + H+ (R07136, EC 1.1.1.37). Catalysed by malate dehydrogenase: mdh (FHE72_16510).

Modules complete in this genome
- Cysteine biosynthesis, serine => cysteine (M00021)
- Methionine salvage pathway (M00034)
- Cysteine biosynthesis, methionine => cysteine (M00609)
